# fgf20
Organism: Xenopus tropicalis

Receptors in cell-cell communication lists:
1. fgfr1: listed by ConnectomeDB2025; inferred from the human pair; PMID 15621532, 16597617
2. fgfr2: listed by ConnectomeDB2025; inferred from the human pair; PMID 15621532, 16597617
3. fgfr3: listed by ConnectomeDB2025; inferred from the human pair; PMID 16597617
4. fgfr4: listed by ConnectomeDB2025; inferred from the human pair; PMID 16597617